A KEGG organism pathway
Organism: Octopus bimaculoides (California two-spot octopus) (Eukaryotes > Animals > other Protostomes > Mollusks)
Genes are placed on KEGG's reference pathway by orthology. The organism may not use every step.

Reaction sequence 1 (genes listed for only part of it)
(1) [Protein]-L-serine + UDP-N-acetyl-D-galactosamine => Tn antigen. UDP-N-acetyl-D-galactosamine + [Protein]-L-serine <=> UDP + Tn antigen (R05907, EC 2.4.1.41). Catalysed by polypeptide N-acetylgalactosaminyltransferase: 106884391, 106883973, 106884172, 106871029, 106871242, 106869793, 106871349, 106872289, 106873890, 106879581.
(2) Tn antigen => Thomsen-Friedenreich antigen. UDP-D-galactose + Tn antigen <=> UDP + Thomsen-Friedenreich antigen (R05908, EC 2.4.1.122). Catalysed by glycoprotein-N-acetylgalactosamine 3-beta-galactosyltransferase: 106880639, 106878913.
(3) Thomsen-Friedenreich antigen => (Gal)1 (GalNAc)1 (GlcNAc)1 (Ser/Thr)1. UDP-N-acetyl-D-glucosamine + Thomsen-Friedenreich antigen <=> UDP + G00025 (R05912, EC 2.4.1.102). Catalysed by beta-1,3-galactosyl-O-glycosyl-glycoprotein beta-1,6-N-acetylglucosaminyltransferase: 106881820, 106881829, 106873990, 106883007, 106868699; N-acetylglucosaminyltransferase 3, mucin type: 106871582, 106882458, 106880122.
(4) From the product of step 1: Tn antigen => (GalNAc)1 (GlcNAc)1 (Ser/Thr)1. Reaction R05909. No gene is listed for this step.
(5) (GalNAc)1 (GlcNAc)1 (Ser/Thr)1 => (GalNAc)1 (GlcNAc)2 (Ser/Thr)1. UDP-N-acetyl-D-glucosamine + G00028 <=> UDP + G00029 (R05915, EC 2.4.1.148). Catalysed by N-acetylglucosaminyltransferase 3, mucin type: 106871582, 106882458, 106880122.
(6) From the product of step 1: Tn antigen => (GalNAc)1 (GlcNAc)1 (Ser/Thr)1. UDP-N-acetyl-D-glucosamine + Tn antigen <=> UDP + G00031 (R05910, EC 2.4.1.102). Catalysed by beta-1,3-galactosyl-O-glycosyl-glycoprotein beta-1,6-N-acetylglucosaminyltransferase: 106881820, 106881829, 106873990, 106883007, 106868699.

Name of this pathway: Mucin type O-glycan biosynthesis - Octopus bimaculoides (California two-spot octopus)
KEGG pathway obi00512
Class: Metabolism > Glycan biosynthesis and metabolism

O-glycans are a class of glycans that modify serine or threonine residues of proteins. Biosynthesis of O-glycans starts from the transfer of N-acetylgalactosamine (GalNAc) to serine or threonine. The first GalNAc may be extended with sugars including galactose, N-acetylglucosamine, fucose, or sialic acid, but not mannose, glucose, or xylose. Depending on the sugars added, there are four common O-glycan core structures, cores 1 through 4, and an additional four, cores 5 though 8. Mucins are highly O-glycosylated glycoproteins ubiquitous in mucous secretions on cell surfaces and in body fluids. Mucin O-glycans can be branched, and many sugars or groups of sugars are antigenic. Important modifications of mucin O-glycans include O-acetylation of sialic acid and O-sulfation of galactose and N-acetylglucosamine.
